# Staphylococcus auricularis NCTC12101

Carbohydrate-active enzymes of this genome, by CAZy family (locus or protein name [GenBank protein]).
Taxonomy ID: 29379
Lineage: cellular organisms; Bacteria; Bacillati; Bacillota; Bacilli; Caryophanales; Staphylococcaceae; Staphylococcus
Glycoside Hydrolases (GH) in 14 proteins; GlycosylTransferases (GT) in 16 proteins; Carbohydrate Esterases (CE) in 2 proteins; Carbohydrate-Binding Modules (CBM) in 4 proteins

GH1
  NCTC12101_00686 (LacG) [SQJ09832.1]
GH13
  NCTC12101_01107 (MalL) [SQJ11889.1]
  NCTC12101_02090 (TreA) [SQJ16846.1]
GH25
  NCTC12101_02211 [SQJ17325.1]
GH32
  NCTC12101_01581 (ScrB) [SQJ14147.1]
GH35
  NCTC12101_00087 (BgA) [SQJ06322.1]
GH73
  NCTC12101_00203 [SQJ06532.1]
  NCTC12101_01372 (Atl_2) [SQJ13252.1]
  NCTC12101_00220 [SQJ06549.1]
  NCTC12101_00678 (Atl_1) [SQJ09801.1]
  NCTC12101_01818 (Atl_3) [SQJ15169.1]
GH170
  NCTC12101_01825 [SQJ15198.1]
GHnc
  NCTC12101_01636 (SceD) [SQJ14390.1]
GT2
  NCTC12101_00313 (Kfoc_2) [SQJ06923.1]
  NCTC12101_00429 (YfdH) [SQJ07230.1]
  NCTC12101_00317 (Tagf_1) [SQJ06950.1]
  NCTC12101_00312 (Kfoc_1) [SQJ06764.1]
  NCTC12101_00374 (TagX) [SQJ07111.1]
GT4
  NCTC12101_01057 (PimB) [SQJ11706.1]
  NCTC12101_01867 (TagE) [SQJ15496.1]
  NCTC12101_00144 (GftA) [SQJ06440.1]
GT8
  NCTC12101_00145 (GtfB) [SQJ06442.1]
GT26
  NCTC12101_00363 (TagA) [SQJ07090.1]
GT28
  NCTC12101_01022 (MurG) [SQJ11673.1]
  NCTC12101_00647 (UgtP) [SQJ09680.1]
GT51
  NCTC12101_01504 (MgT) [SQJ13806.1]
  NCTC12101_01049 (PonA) [SQJ11698.1]
GT119
  NCTC12101_01624 (RodA) [SQJ14356.1]
  NCTC12101_00749 (FtsW) [SQJ10100.1]
CE9
  NCTC12101_00092 (Naga_1) [SQJ06334.1]
  NCTC12101_00426 (Naga_2) [SQJ07225.1]
CBM50
  NCTC12101_00104 (AaP) [SQJ06357.1]
CBM50+CBM50
  NCTC12101_00394 (Sle1_1) [SQJ07158.1]
CBM50+CBM50+CBM50
  NCTC12101_02097 (Sle1_2) [SQJ16878.1]
CBM50+GH19
  NCTC12101_00103 [SQJ06355.1]